RNA processing > RNA modification > tRNA methylation > tRNA guanosine-methyltransferase (TRM3)
Acer truncatum, MapMan bin assignment (PLAZA 5.0)

Identifier: 16.5.7.8
Parent bin: RNA processing > RNA modification > tRNA methylation

Genes assigned to this bin (1):
- Atru.chr9.1207
